Organism: Selaginella moellendorffii
Source: MapMan bin assignment (PLAZA 5.0)

Metal cation transporter (9):
SMO364G0312, SMO364G0894, SMO230G0098, SMO172G0108, SMO114G0014, SMO091G0007, SMO336G0005, SMO361G0058, SMO117G0243

MapMan bin: Solute transport > channels > CorA family
Identifier: 24.3.3
Parent bin: Solute transport > channels
Child terms with annotated genes: Solute transport > channels > CorA family > metal cation transporter (MRS/MGT) (9)
